L-arginine biosynthesis in Vagococcus fluvialis

Class: Amino-acid biosynthesis. Proteins placed by automatic annotation (unreviewed entries).

Sub-pathway: carbamoyl phosphate from bicarbonate
Step 1 of 1: carbamoyl-phosphate synthase (glutamine-hydrolyzing) (EC 6.3.5.5). Genes: carA (CBF32_10540, A0A369AXZ8)
  hydrogencarbonate + L-glutamine + 2 ATP + H2O = carbamoyl phosphate + L-glutamate + 2 ADP + phosphate + 2 H(+) [RHEA:18633]
  L-glutamine + H2O = L-glutamate + NH4(+) [RHEA:15889]
Step 1 of 1: carbamoyl-phosphate synthase (glutamine-hydrolyzing) (EC 6.3.5.5); carbamoyl-phosphate synthase (ammonia) (EC 6.3.4.16). Genes: carB (CBF32_10545, A0A369AT99)
  hydrogencarbonate + L-glutamine + 2 ATP + H2O = carbamoyl phosphate + L-glutamate + 2 ADP + phosphate + 2 H(+) [RHEA:18633]
  hydrogencarbonate + NH4(+) + 2 ATP = carbamoyl phosphate + 2 ADP + phosphate + 2 H(+) [RHEA:18029]

Not placed at a step:
Other members. Genes: argR (CBF32_04165, A0A369AZP2), argR (CBF32_07100, A0A369B009)
